7-cyano-7-deazaguanine biosynthesis in Flagellimonas eckloniae

Class: Purine metabolism. Proteins placed by automatic annotation (unreviewed entries).

Member: 6-carboxytetrahydropterin synthase (EC 4.1.2.50). Genes: AAY42_06810 (A0A0Q1DL40), AAY42_15765 (A0A0Q1HCI8)
  7,8-dihydroneopterin 3'-triphosphate + H2O = 6-carboxy-5,6,7,8-tetrahydropterin + triphosphate + acetaldehyde + 2 H(+) [RHEA:27966]
Member: 7-carboxy-7-deazaguanine synthase (EC 4.3.99.3). Genes: queE (AAY42_16350, A0A0Q0XQ71)
  6-carboxy-5,6,7,8-tetrahydropterin + H(+) = 7-carboxy-7-carbaguanine + NH4(+) [RHEA:27974]
